Organism: Homo sapiens
Evidence: text mining, prediction, high-throughput screens or automatic expansion of pathway diagrams; not curated as such by hand

Text-mined or predicted regulation:
- NFYB (Nuclear transcription factor Y subunit beta) induces transcription of [this gene product] [ExTRI; PMID 12697811]
- [this gene product] ([this gene product]) induces transcription of [this gene product] [ENCODE-proximal, ExTRI; PMID 12697811]
- Transcription factors without a cited paper, each regulates transcription of [this gene product]: CTCF, ETS1, FOS, FOXA1, MITF [PAZAR, DoRothEA confidence D]; EBF1, NFKB1 [ENCODE-proximal]; MYC [RegNetwork, TRED, DoRothEA confidence D]

Target: RFX5
Identifier: P48382
Protein name: DNA-binding protein RFX5